Organism: Rattus norvegicus (translated from human by orthology)
Evidence: text mining, prediction, high-throughput screens or automatic expansion of pathway diagrams; not curated as such by hand

Text-mined or predicted regulation:
Jund (Transcription factor JunD) induces transcription of [this gene product] [ExTRI; PMID 22553204, 22696638, 24872589]
Jun (Transcription factor Jun) induces transcription of [this gene product] [ExTRI; PMID 15592508, 24336657]
Nrif1 (Neurotrophin receptor-interacting factor 1) induces transcription of [this gene product] [ExTRI; PMID 20133935]
Runx1 induces transcription of [this gene product] [ExTRI; PMID 21705495]
Transcription factors without a cited paper, each regulates transcription of [this gene product]: A6K7B1, A6KID6, Hnf4a, Hnf4g, Rxra [ENCODE-distal]; Tfap2c [PAZAR, DoRothEA confidence D]

Target: A6HDA9
Identifier: A6HDA9